A KEGG organism pathway
Organism: Kosakonia sacchari (Prokaryotes > Bacteria > Enterobacteria > Kosakonia)
Projected from a reference pathway through KEGG orthologs, so not all of it need apply to this organism.

[Reactions]
* Chorismate <=> Isochorismate (R01717, EC 5.4.4.2). Catalysed by isochorismate synthase: C813_08870; menaquinone-specific isochorismate synthase: C813_23210.
* Isochorismate => (2S,3S)-2,3-Dihydro-2,3-dihydroxybenzoate. Isochorismate + H2O <=> (2S,3S)-2,3-Dihydro-2,3-dihydroxybenzoate + Pyruvate (R03037, EC 3.3.2.1). Catalysed by bifunctional isochorismate lyase / aryl carrier protein: C813_08860.
* (2S,3S)-2,3-Dihydro-2,3-dihydroxybenzoate => 2,3-Dihydroxybenzoate. (2S,3S)-2,3-Dihydro-2,3-dihydroxybenzoate + NAD+ <=> 2,3-Dihydroxybenzoate + NADH + H+ (R01505, EC 1.3.1.28). Catalysed by 2,3-dihydro-2,3-dihydroxybenzoate dehydrogenase: C813_08855.
* 2,3-Dihydroxybenzoate => Enterochelin. 6 ATP + 3 2,3-Dihydroxybenzoate + 3 L-Serine <=> Enterochelin + 6 AMP + 6 Diphosphate (R07644, EC 6.3.2.14). Catalysed by bifunctional isochorismate lyase / aryl carrier protein: C813_08860; enterobactin synthetase component D / holo-[acyl-carrier protein] synthase: C813_19180; 2,3-dihydroxybenzoate---[aryl-carrier protein] ligase: entE (C813_08865); L-serine---[L-seryl-carrier protein] ligase: entF (C813_08900).

[Other genes on the map]
* /: holo-[acyl-carrier protein] synthase [EC:6.3.2.14 2.7.8.7]
* C813_08850: thioesterase [K24147]

Name of this pathway: Biosynthesis of siderophore group nonribosomal peptides - Kosakonia sacchari
KEGG pathway ksa01053
Class: Metabolism > Metabolism of terpenoids and polyketides
